A KEGG organism pathway
Organism: Corallococcus exiguus (Prokaryotes > Bacteria > Myxococcota > Corallococcus)
Derived from the reference map by orthology, which does not show that the pathway is active here.

Reaction sequence 1
Step 1: L-Aspartate => 4-Phospho-L-aspartate. ATP + L-Aspartate <=> ADP + 4-Phospho-L-aspartate (R00480, EC 2.7.2.4). Catalysed by aspartate kinase: ACN6A2_04205, ACN6A2_40815; bifunctional aspartokinase / homoserine dehydrogenase 1: thrA (ACN6A2_17480), ACN6A2_26000.
Step 2: 4-Phospho-L-aspartate => L-Aspartate 4-semialdehyde. L-Aspartate 4-semialdehyde + Orthophosphate + NADP+ <=> 4-Phospho-L-aspartate + NADPH + H+ (R02291, EC 1.2.1.11). Catalysed by aspartate-semialdehyde dehydrogenase: ACN6A2_30880, asd (ACN6A2_33515).
Step 3: L-Aspartate 4-semialdehyde <=> L-Homoserine. L-Homoserine + NAD+ <=> L-Aspartate 4-semialdehyde + NADH + H+ (R01773, EC 1.1.1.3). Catalysed by homoserine dehydrogenase: ACN6A2_33450; bifunctional aspartokinase / homoserine dehydrogenase 1: thrA, ACN6A2_26000. Alternatively: L-Homoserine + NADP+ <=> L-Aspartate 4-semialdehyde + NADPH + H+ (R01775, EC 1.1.1.3). Catalysed by homoserine dehydrogenase: ACN6A2_33450; bifunctional aspartokinase / homoserine dehydrogenase 1: thrA, ACN6A2_26000.
Step 4: L-Homoserine => O-Phospho-L-homoserine. ATP + L-Homoserine <=> ADP + O-Phospho-L-homoserine (R01771, EC 2.7.1.39). Catalysed by homoserine kinase type II: ACN6A2_30700.
Step 5: O-Phospho-L-homoserine => L-Threonine. O-Phospho-L-homoserine + H2O <=> L-Threonine + Orthophosphate (R01466, EC 4.2.3.1). Catalysed by threonine synthase: ACN6A2_05365, ACN6A2_40900, thrC (ACN6A2_41010).

Reaction sequence 2
Step 1: 3-Phospho-D-glycerate <=> 3-Phosphonooxypyruvate. 3-Phospho-D-glycerate + NAD+ <=> 3-Phosphonooxypyruvate + NADH + H+ (R01513, EC 1.1.1.95). Catalysed by D-3-phosphoglycerate dehydrogenase / 2-oxoglutarate reductase: serA (ACN6A2_23165).
Step 2: 3-Phosphonooxypyruvate <=> O-Phospho-L-serine. O-Phospho-L-serine + 2-Oxoglutarate <=> 3-Phosphonooxypyruvate + L-Glutamate (R04173, EC 2.6.1.52). Catalysed by phosphoserine aminotransferase: serC (ACN6A2_00105).
Step 3: O-Phospho-L-serine => L-Serine. O-Phospho-L-serine + H2O <=> L-Serine + Orthophosphate (R00582, EC 3.1.3.3). Catalysed by phosphoserine phosphatase: serB (ACN6A2_12045).

Reaction sequence 3
Step 1: Glycine + Lipoylprotein <=> [Protein]-S8-aminomethyldihydrolipoyllysine + CO2 (R03425, EC 1.4.4.2). Catalysed by glycine cleavage system P protein (glycine dehydrogenase): gcvP (ACN6A2_33475).
Step 2: [Protein]-S8-aminomethyldihydrolipoyllysine + Tetrahydrofolate <=> Dihydrolipoylprotein + 5,10-Methylenetetrahydrofolate + Ammonia (R04125, EC 2.1.2.10). Catalysed by glycine cleavage system T protein (aminomethyltransferase): gcvT (ACN6A2_33465).
Step 3: Dihydrolipoylprotein => Lipoylprotein. Dihydrolipoylprotein + NAD+ <=> Lipoylprotein + NADH + H+ (R03815, EC 1.8.1.4). Catalysed by dihydrolipoyl dehydrogenase: ACN6A2_28275, lpdA (ACN6A2_36290).
Step 4: From the substrate of step 2: Glycine + Tetrahydrofolate => Ammonia + 5,10-Methylenetetrahydrofolate. Glycine + Tetrahydrofolate + NAD+ <=> 5,10-Methylenetetrahydrofolate + Ammonia + CO2 + NADH + H+ (R01221, EC 1.4.1.27). Catalysed by glycine cleavage system P protein (glycine dehydrogenase): gcvP; dihydrolipoyl dehydrogenase: ACN6A2_28275, lpdA; glycine cleavage system T protein (aminomethyltransferase): gcvT; glycine cleavage system H protein: gcvH (ACN6A2_33470).

Reaction sequence 4
Step 1: L-Serine + L-Homocysteine => L-Cystathionine. L-Serine + L-Homocysteine <=> L-Cystathionine + H2O (R01290, EC 4.2.1.22). Catalysed by cystathionine beta-synthase: ACN6A2_27965.
Step 2: L-Cystathionine <=> L-Cysteine. L-Cystathionine + H2O <=> L-Cysteine + Ammonia + 2-Oxobutanoate (R01001, EC 4.4.1.1). Catalysed by cystathionine gamma-lyase: ACN6A2_27935.

Further reactions
* Glycine <=> L-Serine. 5,10-Methylenetetrahydrofolate + Glycine + H2O <=> Tetrahydrofolate + L-Serine (R00945, EC 2.1.2.1). Catalysed by glycine hydroxymethyltransferase: glyA (ACN6A2_03545).
* L-Serine => Pyruvate. L-Serine <=> Pyruvate + Ammonia (R00220, EC 4.3.1.17, 4.3.1.19). Catalysed by L-serine dehydratase: ACN6A2_24895; threonine dehydratase: ACN6A2_26135; L-serine/L-threonine ammonia-lyase: ACN6A2_07920.
* L-2,4-Diaminobutanoate => 1,3-Diaminopropane. L-2,4-Diaminobutanoate <=> 1,3-Diaminopropane + CO2 (R07650, EC 4.1.1.86). Catalysed by L-2,4-diaminobutyrate decarboxylase: ACN6A2_21205.
* L-Threonine <=> Glycine. L-Threonine <=> Glycine + Acetaldehyde (R00751, EC 4.1.2.48). Catalysed by threonine aldolase: ltaE (ACN6A2_10490).
* Glycine <=> L-2-Amino-3-oxobutanoic acid. Acetyl-CoA + Glycine <=> CoA + L-2-Amino-3-oxobutanoic acid (R00371, EC 2.3.1.29). Catalysed by glycine C-acetyltransferase: bioF (ACN6A2_11360).
* Aminoacetone => Methylglyoxal. Aminoacetone + H2O + Oxygen <=> Methylglyoxal + Ammonia + Hydrogen peroxide (R02529, EC 1.4.3.4). Catalysed by monoamine oxidase: ACN6A2_13475.
* Glycine <=> Glyoxylate. Glycine + 2-Oxoglutarate <=> Glyoxylate + L-Glutamate (R00372, EC 2.6.1.44). Catalysed by alanine-glyoxylate transaminase / serine-glyoxylate transaminase / serine-pyruvate transaminase: ACN6A2_19210.
* Glycine => Guanidinoacetate. L-Arginine + Glycine <=> L-Ornithine + Guanidinoacetate (R00565, EC 2.1.4.1). Catalysed by glycine amidinotransferase: ACN6A2_15680.
* Glycine <=> L-Allothreonine. L-Allothreonine <=> Glycine + Acetaldehyde (R06171, EC 4.1.2.48). Catalysed by threonine aldolase: ltaE.
* L-Allothreonine => L-2-Amino-3-oxobutanoic acid. L-Allothreonine + NADP+ <=> L-2-Amino-3-oxobutanoic acid + NADPH + H+ (R10851, EC 1.1.1.381). Catalysed by 3-hydroxy acid dehydrogenase / malonic semialdehyde reductase: ACN6A2_20085.
* L-Threonine => 2-Oxobutanoate. L-Threonine <=> 2-Oxobutanoate + Ammonia (R00996, EC 4.3.1.19). Catalysed by threonine dehydratase: ACN6A2_26135; L-serine/L-threonine ammonia-lyase: ACN6A2_07920.
* L-Serine <=> Hydroxypyruvate. L-Serine + Pyruvate <=> Hydroxypyruvate + L-Alanine (R00585, EC 2.6.1.51). Catalysed by alanine-glyoxylate transaminase / serine-glyoxylate transaminase / serine-pyruvate transaminase: ACN6A2_19210.
* L-Serine <=> Glycine. L-Serine + Glyoxylate <=> Hydroxypyruvate + Glycine (R00588, EC 2.6.1.45). Catalysed by alanine-glyoxylate transaminase / serine-glyoxylate transaminase / serine-pyruvate transaminase: ACN6A2_19210.
* L-Serine => L-Cysteine. L-Serine + Hydrogen sulfide <=> L-Cysteine + H2O (R00891, EC 4.2.1.22). Catalysed by cystathionine beta-synthase: ACN6A2_27965.
* L-Serine => Phosphatidylserine. CDP-diacylglycerol + L-Serine <=> CMP + Phosphatidylserine (R01800, EC 2.7.8.8). Catalysed by CDP-diacylglycerol---serine O-phosphatidyltransferase: pssA (ACN6A2_10460), ACN6A2_32645.
* L-Serine => L-Tryptophan. L-Serine + Indoleglycerol phosphate <=> L-Tryptophan + D-Glyceraldehyde 3-phosphate + H2O (R02722, EC 4.2.1.20). Catalysed by tryptophan synthase alpha chain: trpA (ACN6A2_25170); tryptophan synthase beta chain: trpB (ACN6A2_25175).
* D-Glycerate => 2-Phospho-D-glycerate. D-Glycerate + ATP <=> 2-Phospho-D-glycerate + ADP (R08572, EC 2.7.1.165). Catalysed by glycerate 2-kinase: ACN6A2_27885.
* 2-Phospho-D-glycerate <=> 3-Phospho-D-glycerate (R01518, EC 5.4.2.11). Catalysed by 2,3-bisphosphoglycerate-dependent phosphoglycerate mutase: ACN6A2_06750; 2,3-bisphosphoglycerate-dependent phosphoglycerate mutase: ACN6A2_24095.

The pathway described above: Glycine, serine and threonine metabolism - Corallococcus exiguus
KEGG pathway cexi00260
Class: Metabolism > Amino acid metabolism

Modules complete in this genome
* Serine biosynthesis, glycerate-3P => serine (M00020)
* Cysteine biosynthesis, homocysteine + serine => cysteine (M00338)
* Threonine biosynthesis, aspartate => homoserine => threonine (M00018)
* Glycine cleavage system (M00621)
